MapMan bin: Protein homeostasis > protein quality control > plastidial Hsp70 chaperone system > co-chaperone (Hsp40)
Species: Ceratophyllum demersum
Database: MapMan bin assignment (PLAZA 5.0)
Identifier: 19.1.4.2
Parent bin: Protein homeostasis > protein quality control > plastidial Hsp70 chaperone system

Genes assigned to this bin (3):
- CDE01G0238
- CDE07G1725
- CDE10G0088
